Adenosylcobalamin biosynthesis in Caballeronia telluris

Class: Cofactor biosynthesis. Proteins placed by automatic annotation (unreviewed entries).

Sub-pathway: cob(II)yrinate a,c-diamide from precorrin-2 (aerobic route)
Step 1 of 10: precorrin-2 C(20)-methyltransferase (EC 2.1.1.130). Genes: AWB66_00577 (A0A158F4F5)
  precorrin-2 + S-adenosyl-L-methionine = precorrin-3A + S-adenosyl-L-homocysteine + H(+) [RHEA:16841]

Sub-pathway: cob(II)yrinate a,c-diamide from sirohydrochlorin (anaerobic route)
Step 6 of 10: cobalt-precorrin-5B (C(1))-methyltransferase (EC 2.1.1.195). Genes: cbiD (AWB66_00581, A0A158F4Q3)
  Co-precorrin-5B + S-adenosyl-L-methionine = Co-precorrin-6A + S-adenosyl-L-homocysteine [RHEA:26285]

Sub-pathway: adenosylcobalamin from cob(II)yrinate a,c-diamide
Step 2 of 7: corrinoid adenosyltransferase (EC 2.5.1.17). Genes: AWB66_00569 (A0A158F3Y1)
  2 cob(II)yrinate a,c diamide + reduced [electron-transfer flavoprotein] + 2 ATP = 2 adenosylcob(III)yrinate a,c-diamide + 2 triphosphate + oxidized [electron-transfer flavoprotein] + 3 H(+) [RHEA:11528]
  2 cob(II)alamin + reduced [electron-transfer flavoprotein] + 2 ATP = 2 adenosylcob(III)alamin + 2 triphosphate + oxidized [electron-transfer flavoprotein] + 3 H(+) [RHEA:28671]
Step 5 of 7: adenosylcobinamide-phosphate guanylyltransferase (EC 2.7.7.62); adenosylcobinamide kinase (EC 2.7.1.156). Genes: AWB66_02717 (A0A158HXI0)
  adenosylcob(III)inamide phosphate + GTP + H(+) = adenosylcob(III)inamide-GDP + diphosphate [RHEA:22712]
  adenosylcob(III)inamide + ATP = adenosylcob(III)inamide phosphate + ADP + H(+) [RHEA:15769]
  adenosylcob(III)inamide + GTP = adenosylcob(III)inamide phosphate + GDP + H(+) [RHEA:15765]
Step 7 of 7: adenosylcobinamide-GDP ribazoletransferase (EC 2.7.8.26). Genes: cobS (AWB66_02722, A0A158HXY0)
  alpha-ribazole + adenosylcob(III)inamide-GDP = adenosylcob(III)alamin + GMP + H(+) [RHEA:16049]
  alpha-ribazole 5'-phosphate + adenosylcob(III)inamide-GDP = adenosylcob(III)alamin 5'-phosphate + GMP + H(+) [RHEA:23560]

Not placed at a step:
Member: threonine-phosphate decarboxylase (EC 4.1.1.81). Genes: AWB66_02719 (A0A158HXU0)
  O-phospho-L-threonine + H(+) = (R)-1-aminopropan-2-yl phosphate + CO2 [RHEA:11492]
Other members. Genes: AWB66_00582 (A0A158F4A1), AWB66_00580 (A0A158F4P3), AWB66_00583 (A0A158F5Q5), AWB66_00576 (A0A158F6F4), AWB66_00578 (A0A158F6H4), cobD (AWB66_02630, A0A158HSF0), cobD (AWB66_02718, A0A158HXT3), cobQ (AWB66_02716, A0A158HY71)
